FMN biosynthesis in Salibacterium halotolerans

Class: Cofactor biosynthesis. Proteins placed by automatic annotation (unreviewed entries).

Sub-pathway: FMN from riboflavin (ATP route)
Step 1 of 1: riboflavin kinase (EC 2.7.1.26); FAD synthase (EC 2.7.7.2). Genes: SAMN05518683_102237 (A0A1I5MHG7)
  riboflavin + ATP = FMN + ADP + H(+) [RHEA:14357]
  FMN + ATP + H(+) = FAD + diphosphate [RHEA:17237]
